Organism: Ostreococcus lucimarinus
Source: MapMan bin assignment (Mercator4 X4, Ensembl Plants 39)

Genes assigned to this bin (2):
- OSTLU_4180 (hypothetical protein)
- OSTLU_4520 (hypothetical protein)

MapMan bin: Coenzyme metabolism > tetrapyrrol biosynthesis > chlorophyll metabolism > protochlorophyllide oxidoreductase (POR) activities > light-dependent POR
Identifier: 7.12.6.5.1
Parent bin: Coenzyme metabolism > tetrapyrrol biosynthesis > chlorophyll metabolism > protochlorophyllide oxidoreductase (POR) activities
